Organism: Streptomyces hawaiiensis. Proteins placed by automatic annotation (unreviewed entries).

Member: 5-amino-6-(D-ribitylamino)uracil--L-tyrosine 4-hydroxyphenyl transferase (EC 2.5.1.147); 7,8-didemethyl-8-hydroxy-5-deazariboflavin synthase (EC 4.3.1.32). Genes: fbiC (CEB94_17765, A0A6G5RER4)
  5-amino-6-(D-ribitylamino)uracil + L-tyrosine + S-adenosyl-L-methionine = 5-amino-5-(4-hydroxybenzyl)-6-(D-ribitylimino)-5,6-dihydrouracil + 2-iminoacetate + 5'-deoxyadenosine + L-methionine + H(+) [RHEA:55200]
  5-amino-5-(4-hydroxybenzyl)-6-(D-ribitylimino)-5,6-dihydrouracil + S-adenosyl-L-methionine = 7,8-didemethyl-8-hydroxy-5-deazariboflavin + 5'-deoxyadenosine + L-methionine + NH4(+) + H(+) [RHEA:55204]

Pathway: coenzyme F0 biosynthesis (cofactor biosynthesis) in Streptomyces hawaiiensis.
